Pathway: Lysosome - Stenotrophomonas oahuensis
KEGG pathway sou04142
Organism: Stenotrophomonas oahuensis (Prokaryotes > Bacteria > other Gammaproteobacteria > Stenotrophomonas)
The steps and any description are KEGG's general ones. This genome's genes are matched to them by orthology.
Class: Cellular Processes > Transport and catabolism

Genes
  PDM29_03975: family 20 glycosylhydrolase [K12373; EC 3.2.1.52]
  PDM29_16080: glycoside hydrolase family 2 protein [K01192; EC 3.2.1.25]
  PDM29_16040: N(4)-(beta-N-acetylglucosaminyl)-L-asparaginase [K01444; EC 3.5.1.26]
  PDM29_18715: formylglycine-generating enzyme family protein [K13444; EC 1.8.3.7]
